A KEGG organism pathway
Organism: Xanthomonas bundabergensis (Prokaryotes > Bacteria > other Gammaproteobacteria > Xanthomonas)
Derived from the reference map by orthology, which does not show that the pathway is active here.
Only part of this genome's gene assignments is listed here.

[Genes]
ligD (AB3X10_00185): bifunctional non-homologous end joining protein LigD [K01971; EC 6.5.1.1]

Name of this pathway: Non-homologous end-joining - Xanthomonas bundabergensis
KEGG pathway xbn03450
Class: Genetic Information Processing > Replication and repair
